Phosphatidylethanolamine biosynthesis in Pseudomonas japonica

Class: Phospholipid metabolism. Proteins placed by automatic annotation (unreviewed entries).

Sub-pathway: phosphatidylethanolamine from CDP-diacylglycerol
Step 2 of 2: phosphatidylserine decarboxylase (EC 4.1.1.65). Genes: psd (SAMN05444352_10229, A0A239AQM9)
  a 1,2-diacyl-sn-glycero-3-phospho-L-serine + H(+) = a 1,2-diacyl-sn-glycero-3-phosphoethanolamine + CO2 [RHEA:20828]
